Pathway: Arginine and proline metabolism - Pasteurella multocida ATCC 43137
KEGG pathway pmul00330
Organism: Pasteurella multocida ATCC 43137 (Prokaryotes > Bacteria > other Gammaproteobacteria > Pasteurella)
Derived from the reference map by orthology, which does not show that the pathway is active here.
Class: Metabolism > Amino acid metabolism

Proline biosynthesis, glutamate => proline (module M00015, complete in this genome):
1) L-Glutamate => L-Glutamyl 5-phosphate. ATP + L-Glutamate <=> ADP + L-Glutamyl 5-phosphate (R00239, EC 2.7.2.11). Catalysed by glutamate 5-kinase: proB (DR93_38).
2) L-Glutamyl 5-phosphate => L-Glutamate 5-semialdehyde. L-Glutamate 5-semialdehyde + Orthophosphate + NADP+ <=> L-Glutamyl 5-phosphate + NADPH + H+ (R03313, EC 1.2.1.41). Catalysed by glutamate-5-semialdehyde dehydrogenase: proA (DR93_1045).
3) L-Glutamate 5-semialdehyde <=> (S)-1-Pyrroline-5-carboxylate. L-Glutamate 5-semialdehyde <=> (S)-1-Pyrroline-5-carboxylate + H2O (R03314). Non-enzymatic.
4) (S)-1-Pyrroline-5-carboxylate <=> L-Proline. L-Proline + NADP+ <=> (S)-1-Pyrroline-5-carboxylate + NADPH + H+ (R01251, EC 1.5.1.2). Catalysed by pyrroline-5-carboxylate reductase: proC (DR93_1978).

Proline degradation, proline => glutamate (module M00970, complete in this genome):
1) L-Proline => (S)-1-Pyrroline-5-carboxylate. L-Proline + Quinone <=> (S)-1-Pyrroline-5-carboxylate + Hydroquinone (R01253, EC 1.5.5.2). Catalysed by RHH-type transcriptional regulator, proline utilization regulon repressor / proline dehydrogenase / delta 1-pyrroline-5-carboxylate dehydrogenase: DR93_1368.
2) (S)-1-Pyrroline-5-carboxylate <=> L-Glutamate 5-semialdehyde. L-Glutamate 5-semialdehyde <=> (S)-1-Pyrroline-5-carboxylate + H2O (R03314). Non-enzymatic.
3) L-Glutamate 5-semialdehyde => L-Glutamate. L-Glutamate 5-semialdehyde + NADP+ + H2O <=> L-Glutamate + NADPH + H+ (R13148, EC 1.2.1.88). Catalysed by RHH-type transcriptional regulator, proline utilization regulon repressor / proline dehydrogenase / delta 1-pyrroline-5-carboxylate dehydrogenase: DR93_1368.

Polyamine biosynthesis, arginine => agmatine => putrescine => spermidine (module M00133, partly present):
1) L-Arginine => Agmatine. L-Arginine <=> Agmatine + CO2 (R00566, EC 4.1.1.19). Catalysed by arginine decarboxylase: speA (DR93_235).
2) Agmatine => Putrescine. Agmatine + H2O <=> Putrescine + Urea (R01157, EC 3.5.3.11). Catalysed by agmatinase: speB (DR93_234).
3) New starting compound: S-Adenosyl-L-methionine => S-Adenosylmethioninamine. Reaction R00178. No gene is listed for this step.
4) S-Adenosylmethioninamine + Putrescine => Spermidine. Reaction R01920. No gene is listed for this step.

Further reactions:
gamma-L-Glutamylputrescine => gamma-Glutamyl-gamma-aminobutyraldehyde. gamma-L-Glutamylputrescine + H2O + Oxygen <=> gamma-Glutamyl-gamma-aminobutyraldehyde + Ammonia + Hydrogen peroxide (R07415, EC 1.4.3.-). Catalysed by gamma-glutamylputrescine oxidase: DR93_236.
(S)-1-Pyrroline-5-carboxylate <=> L-Proline. L-Proline + NAD+ <=> (S)-1-Pyrroline-5-carboxylate + NADH + H+ (R01248, EC 1.5.1.2). Catalysed by pyrroline-5-carboxylate reductase: proC.
L-Ornithine => Putrescine. L-Ornithine <=> Putrescine + CO2 (R00670, EC 4.1.1.17). Catalysed by ornithine decarboxylase: DR93_1645.
Carboxyspermidine => Spermidine. Carboxyspermidine <=> Spermidine + CO2 (R09081, EC 4.1.1.96). Catalysed by carboxynorspermidine decarboxylase: nspC (DR93_1146).
Creatinine => N-Methylhydantoin. Creatinine + H2O <=> N-Methylhydantoin + Ammonia (R02922, EC 3.5.4.21). Catalysed by cytosine/creatinine deaminase: codA (DR93_1344).
L-Glutamate 5-semialdehyde => L-Glutamate. L-Glutamate 5-semialdehyde + NAD+ + H2O <=> L-Glutamate + NADH + H+ (R00245, EC 1.2.1.88). Catalysed by RHH-type transcriptional regulator, proline utilization regulon repressor / proline dehydrogenase / delta 1-pyrroline-5-carboxylate dehydrogenase: DR93_1368.
(S)-1-Pyrroline-5-carboxylate => L-Glutamate. (S)-1-Pyrroline-5-carboxylate + NAD+ + 2 H2O <=> L-Glutamate + NADH + H+ (R00707, EC 1.2.1.88). Catalysed by RHH-type transcriptional regulator, proline utilization regulon repressor / proline dehydrogenase / delta 1-pyrroline-5-carboxylate dehydrogenase: DR93_1368.
L-1-Pyrroline-3-hydroxy-5-carboxylate => Hydroxyproline. Hydroxyproline + NAD+ <=> L-1-Pyrroline-3-hydroxy-5-carboxylate + NADH + H+ (R03291, EC 1.5.1.2). Catalysed by pyrroline-5-carboxylate reductase: proC.
L-1-Pyrroline-3-hydroxy-5-carboxylate => Hydroxyproline. Hydroxyproline + NADP+ <=> L-1-Pyrroline-3-hydroxy-5-carboxylate + NADPH + H+ (R03293, EC 1.5.1.2). Catalysed by pyrroline-5-carboxylate reductase: proC.
L-4-Hydroxyglutamate semialdehyde => L-erythro-4-Hydroxyglutamate. L-erythro-4-Hydroxyglutamate + NADH + H+ <=> L-4-Hydroxyglutamate semialdehyde + NAD+ + H2O (R05051, EC 1.2.1.88). Catalysed by RHH-type transcriptional regulator, proline utilization regulon repressor / proline dehydrogenase / delta 1-pyrroline-5-carboxylate dehydrogenase: DR93_1368.
L-erythro-4-Hydroxyglutamate => (4R)-4-Hydroxy-2-oxoglutarate. L-erythro-4-Hydroxyglutamate + 2-Oxoglutarate <=> (4R)-4-Hydroxy-2-oxoglutarate + L-Glutamate (R05052, EC 2.6.1.1). Catalysed by aspartate aminotransferase: DR93_1451.
L-1-Pyrroline-3-hydroxy-5-carboxylate => L-erythro-4-Hydroxyglutamate. L-1-Pyrroline-3-hydroxy-5-carboxylate + NAD+ + 2 H2O <=> L-erythro-4-Hydroxyglutamate + NADH + H+ (R04444, EC 1.2.1.88). Catalysed by RHH-type transcriptional regulator, proline utilization regulon repressor / proline dehydrogenase / delta 1-pyrroline-5-carboxylate dehydrogenase: DR93_1368.
L-1-Pyrroline-3-hydroxy-5-carboxylate => L-erythro-4-Hydroxyglutamate. L-1-Pyrroline-3-hydroxy-5-carboxylate + NADP+ + 2 H2O <=> L-erythro-4-Hydroxyglutamate + NADPH + H+ (R04445, EC 1.2.1.88). Catalysed by RHH-type transcriptional regulator, proline utilization regulon repressor / proline dehydrogenase / delta 1-pyrroline-5-carboxylate dehydrogenase: DR93_1368.
Carboxynorspermidine => Norspermidine. Carboxynorspermidine <=> Norspermidine + CO2 (R09082, EC 4.1.1.96). Catalysed by carboxynorspermidine decarboxylase: nspC.

Modules complete in this genome:
Proline biosynthesis, glutamate => proline (M00015)
Proline degradation, proline => glutamate (M00970)
